Pathway: Alanine, aspartate and glutamate metabolism - Achromobacter ruhlandii SCCH3:ACH 33-1365
KEGG pathway aruh00250
Organism: Achromobacter ruhlandii SCCH3:ACH 33-1365
Projected from a reference pathway through KEGG orthologs, so not all of it need apply to this organism.
Only part of this genome's gene assignments is listed here.
Class: Metabolism > Amino acid metabolism

Reactions
4-Aminobutanoate <=> Succinate semialdehyde. 4-Aminobutanoate + 2-Oxoglutarate <=> Succinate semialdehyde + L-Glutamate (R01648, EC 2.6.1.19). Catalysed by 4-aminobutyrate aminotransferase: AruCF_1640.
L-Glutamate <=> Ammonia + 2-Oxoglutarate. L-Glutamate + NAD+ + H2O <=> 2-Oxoglutarate + Ammonia + NADH + H+ (R00243, EC 1.4.1.3). Catalysed by glutamate dehydrogenase (NAD(P)+): gdhA (AruCF_3147).
L-Glutamate <=> Ammonia + 2-Oxoglutarate. L-Glutamate + NADP+ + H2O <=> 2-Oxoglutarate + Ammonia + NADPH + H+ (R00248, EC 1.4.1.13, 1.4.1.3, 1.4.1.4). Catalysed by glutamate dehydrogenase (NAD(P)+): gdhA; glutamate dehydrogenase (NADP+): AruCF_4870; glutamate synthase (NADPH) large chain: gltB1 (AruCF_0217).
L-Glutamine + 2-Oxoglutarate => L-Glutamate. 2 L-Glutamate + NADP+ <=> L-Glutamine + 2-Oxoglutarate + NADPH + H+ (R00114, EC 1.4.1.13). Catalysed by glutamate synthase (NADPH) large chain: gltB1.
L-Glutamine => Ammonia + L-Glutamate. L-Glutamine + H2O <=> L-Glutamate + Ammonia (R00256, EC 6.3.5.5). Catalysed by carbamoyl-phosphate synthase large subunit: carB (AruCF_3845); carbamoyl-phosphate synthase small subunit: carA (AruCF_3846).
L-Glutamine => Carbamoyl phosphate. 2 ATP + L-Glutamine + HCO3- + H2O <=> 2 ADP + Orthophosphate + L-Glutamate + Carbamoyl phosphate (R00575, EC 6.3.5.5). Catalysed by carbamoyl-phosphate synthase large subunit: carB; carbamoyl-phosphate synthase small subunit: carA.
L-Glutamine => D-Glucosamine 6-phosphate. L-Glutamine + D-Fructose 6-phosphate <=> L-Glutamate + D-Glucosamine 6-phosphate (R00768, EC 2.6.1.16). Catalysed by glutamine---fructose-6-phosphate transaminase (isomerizing): glmS (AruCF_0244).
L-Glutamine => 5-Phosphoribosylamine. 5-Phosphoribosylamine + Diphosphate + L-Glutamate <=> L-Glutamine + 5-Phospho-alpha-D-ribose 1-diphosphate + H2O (R01072, EC 2.4.2.14). Catalysed by amidophosphoribosyltransferase: purF (AruCF_3200).
(S)-1-Pyrroline-5-carboxylate <=> L-Glutamate. (S)-1-Pyrroline-5-carboxylate + NAD+ + 2 H2O <=> L-Glutamate + NADH + H+ (R00707, EC 1.2.1.88). Catalysed by RHH-type transcriptional regulator, proline utilization regulon repressor / proline dehydrogenase / delta 1-pyrroline-5-carboxylate dehydrogenase: putA (AruCF_1992).
(S)-1-Pyrroline-5-carboxylate <=> L-Glutamate. (S)-1-Pyrroline-5-carboxylate + NADP+ + 2 H2O <=> L-Glutamate + NADPH + H+ (R00708, EC 1.2.1.88). Catalysed by RHH-type transcriptional regulator, proline utilization regulon repressor / proline dehydrogenase / delta 1-pyrroline-5-carboxylate dehydrogenase: putA.
L-Asparagine => L-Aspartate. L-Asparagine + H2O <=> L-Aspartate + Ammonia (R00485, EC 3.5.1.1). Catalysed by L-asparaginase / beta-aspartyl-peptidase: iaaA (AruCF_0847).
L-Aspartate <=> L-Asparagine. ATP + L-Aspartate + L-Glutamine + H2O <=> AMP + Diphosphate + L-Asparagine + L-Glutamate (R00578, EC 6.3.5.4). Catalysed by asparagine synthase (glutamine-hydrolysing): asnB (AruCF_4427).
L-Aspartate => N6-(1,2-Dicarboxyethyl)-AMP. GTP + IMP + L-Aspartate <=> GDP + Orthophosphate + N6-(1,2-Dicarboxyethyl)-AMP (R01135, EC 6.3.4.4). Catalysed by adenylosuccinate synthase: purA (AruCF_3694).
N6-(1,2-Dicarboxyethyl)-AMP => Fumarate. N6-(1,2-Dicarboxyethyl)-AMP <=> Fumarate + AMP (R01083, EC 4.3.2.2). Catalysed by adenylosuccinate lyase: purB (AruCF_1143).
L-Aspartate => N-(L-Arginino)succinate. ATP + L-Citrulline + L-Aspartate <=> AMP + Diphosphate + N-(L-Arginino)succinate (R01954, EC 6.3.4.5). Catalysed by argininosuccinate synthase: argG (AruCF_1203).
N-(L-Arginino)succinate => Fumarate. N-(L-Arginino)succinate <=> Fumarate + L-Arginine (R01086, EC 4.3.2.1). Catalysed by argininosuccinate lyase: argH1 (AruCF_3323).
